Cellular respiration > tricarboxylic acid cycle > succinate dehydrogenase complex > components > iron-sulphur component SDH2
Beta vulgaris subsp. vulgaris, MapMan bin assignment (MapMan store resource 534)

Identifier: 2.3.6.1.2
Parent bin: Cellular respiration > tricarboxylic acid cycle > succinate dehydrogenase complex > components

Genes assigned to this bin (2):
- bv6_135270_mwus
- bv9_205130_yfap
